# Monobactam biosynthesis - Desulfoscipio gibsoniae
KEGG pathway dgi00261
Organism: Desulfoscipio gibsoniae (Prokaryotes > Bacteria > Clostridia > Desulfoscipio)
Projected from a reference pathway through KEGG orthologs, so not all of it need apply to this organism.
Class: Metabolism > Biosynthesis of other secondary metabolites

[Reactions]
L-Aspartate => 4-Phospho-L-aspartate. ATP + L-Aspartate <=> ADP + 4-Phospho-L-aspartate (R00480, EC 2.7.2.4). Catalysed by aspartate kinase: Desgi_1867, Desgi_2526.
Sulfate => Adenylyl sulfate. ATP + Sulfate <=> Diphosphate + Adenylyl sulfate (R00529, EC 2.7.7.4). Catalysed by sulfate adenylyltransferase: Desgi_3703.
Pyruvate + L-Aspartate 4-semialdehyde => (2S,4S)-4-Hydroxy-2,3,4,5-tetrahydrodipicolinate. L-Aspartate 4-semialdehyde + Pyruvate <=> (2S,4S)-4-Hydroxy-2,3,4,5-tetrahydrodipicolinate + H2O (R10147, EC 4.3.3.7). Catalysed by 4-hydroxy-tetrahydrodipicolinate synthase: Desgi_1868.
(2S,4S)-4-Hydroxy-2,3,4,5-tetrahydrodipicolinate => 2,3,4,5-Tetrahydrodipicolinate. 2,3,4,5-Tetrahydrodipicolinate + NAD+ + H2O <=> (2S,4S)-4-Hydroxy-2,3,4,5-tetrahydrodipicolinate + NADH + H+ (R04198, EC 1.17.1.8). Catalysed by 4-hydroxy-tetrahydrodipicolinate reductase: Desgi_1863.
(2S,4S)-4-Hydroxy-2,3,4,5-tetrahydrodipicolinate => 2,3,4,5-Tetrahydrodipicolinate. 2,3,4,5-Tetrahydrodipicolinate + NADP+ + H2O <=> (2S,4S)-4-Hydroxy-2,3,4,5-tetrahydrodipicolinate + NADPH + H+ (R04199, EC 1.17.1.8). Catalysed by 4-hydroxy-tetrahydrodipicolinate reductase: Desgi_1863.

[Other genes on the map]
Desgi_1866: aspartate-semialdehyde dehydrogenase [K00133; EC 1.2.1.11]
